Propanoate degradation in Staphylococcus rostri

Class: Organic acid metabolism. Proteins placed by automatic annotation (unreviewed entries).

Member: aconitate hydratase (EC 4.2.1.3); 2-methylisocitrate dehydratase (EC 4.2.1.99). Genes: acnA (CD122_06520, A0A2K3YP62)
  citrate = D-threo-isocitrate [RHEA:10336]
  (2S,3R)-3-hydroxybutane-1,2,3-tricarboxylate = 2-methyl-cis-aconitate + H2O [RHEA:17941]
